Organism: Glycomyces sambucus. Proteins placed by automatic annotation (unreviewed entries).

Sub-pathway: AMP from IMP
Step 1 of 2: adenylosuccinate synthase (EC 6.3.4.4). Genes: purA (SAMN05216298_2734, A0A1G9HAK5)
  IMP + L-aspartate + GTP = N(6)-(1,2-dicarboxyethyl)-AMP + GDP + phosphate + 2 H(+) [RHEA:15753]

Pathway: AMP biosynthesis via de novo pathway (purine metabolism) in Glycomyces sambucus.
